Organism: Lupinus albus
Source: MapMan bin assignment (PLAZA 5.0)

Genes assigned to this bin (4):
Lalb_Chr03g0024241, Lalb_Chr20g0107961, Lalb_Chr21g0316441, Lalb_Chr25g0283001

MapMan bin: Cell wall organisation > pectin > modification and degradation > polygalacturonase activities > polygalacturonase (QRT2)
Identifier: 21.3.5.1.1
Parent bin: Cell wall organisation > pectin > modification and degradation > polygalacturonase activities
